Cell wall organisation > pectin > rhamnogalacturonan I > biosynthesis
Lotus japonicus, MapMan bin assignment (PLAZA 5.0)

Identifier: 21.3.2.1
Parent bin: Cell wall organisation > pectin > rhamnogalacturonan I
Child terms with annotated genes: Cell wall organisation > pectin > rhamnogalacturonan I > biosynthesis > rhamnosyltransferase (4); Cell wall organisation > pectin > rhamnogalacturonan I > biosynthesis > 1,5-alpha-arabinosyltransferase (1); Cell wall organisation > pectin > rhamnogalacturonan I > biosynthesis > beta-1,4-galactosyltransferase (1)

Cell wall organisation > pectin > rhamnogalacturonan I > biosynthesis > rhamnosyltransferase (4):
Lj1g0012607 Lj2g0005717 Lj2g0024214 Lj4g0014546

Cell wall organisation > pectin > rhamnogalacturonan I > biosynthesis > 1,5-alpha-arabinosyltransferase (1):
Lj4g0013771

Cell wall organisation > pectin > rhamnogalacturonan I > biosynthesis > beta-1,4-galactosyltransferase (1):
- Lj6g0005879
